Pectin degradation in Rufibacter latericius

Class: Glycan metabolism. Proteins placed by automatic annotation (unreviewed entries).

Sub-pathway: 2-dehydro-3-deoxy-D-gluconate from pectin
Step 1 of 5: pectinesterase (EC 3.1.1.11). Genes: EFB08_22775 (A0A3M9M9T6), EFB08_22765 (A0A3M9MAS3)
  [(1->4)-alpha-D-galacturonosyl methyl ester](n) + n H2O = [(1->4)-alpha-D-galacturonosyl](n) + n methanol + n H(+) [RHEA:22380]
Step 4 of 5: 5-dehydro-4-deoxy-D-glucuronate isomerase (EC 5.3.1.17). Genes: kduI (EFB08_22735, A0A3M9MBJ8), kduI (EFB08_02495, A0A3M9N0U2)
  5-dehydro-4-deoxy-D-glucuronate = 3-deoxy-D-glycero-2,5-hexodiulosonate [RHEA:23896]
